A KEGG organism pathway
Organism: Acinetobacter tibetensis (Prokaryotes > Bacteria > other Gammaproteobacteria > Acinetobacter)
Projected from a reference pathway through KEGG orthologs, so not all of it need apply to this organism.

Reaction sequence 1
(1) Pyruvate + Thiamin diphosphate => 2-(alpha-Hydroxyethyl)thiamine diphosphate. Pyruvate + Thiamin diphosphate <=> 2-(alpha-Hydroxyethyl)thiamine diphosphate + CO2 (R00014, EC 1.2.4.1). Catalysed by pyruvate dehydrogenase E1 component: aceE (M5E07_00585).
(2) 2-(alpha-Hydroxyethyl)thiamine diphosphate + Enzyme N6-(lipoyl)lysine <=> [Dihydrolipoyllysine-residue acetyltransferase] S-acetyldihydrolipoyllysine + Thiamin diphosphate (R03270, EC 1.2.4.1). Catalysed by pyruvate dehydrogenase E1 component: aceE.
(3) [Dihydrolipoyllysine-residue acetyltransferase] S-acetyldihydrolipoyllysine <=> Acetyl-CoA + Enzyme N6-(dihydrolipoyl)lysine. Acetyl-CoA + Enzyme N6-(dihydrolipoyl)lysine <=> CoA + [Dihydrolipoyllysine-residue acetyltransferase] S-acetyldihydrolipoyllysine (R02569, EC 2.3.1.12). Catalysed by pyruvate dehydrogenase E2 component (dihydrolipoyllysine-residue acetyltransferase): M5E07_00590, M5E07_08455.
  Alternative to steps 1-3: Pyruvate => Acetyl-CoA. Pyruvate + CoA + NAD+ <=> Acetyl-CoA + CO2 + NADH + H+ (R00209, EC 1.2.1.104). Catalysed by pyruvate dehydrogenase E1 component: aceE; dihydrolipoyl dehydrogenase: M5E07_02140, lpdA (M5E07_08460), lpdA (M5E07_11800); pyruvate dehydrogenase E2 component (dihydrolipoyllysine-residue acetyltransferase): M5E07_00590, M5E07_08455.
(4) Enzyme N6-(dihydrolipoyl)lysine <=> Enzyme N6-(lipoyl)lysine. Enzyme N6-(dihydrolipoyl)lysine + NAD+ <=> Enzyme N6-(lipoyl)lysine + NADH + H+ (R07618, EC 1.8.1.4). Catalysed by dihydrolipoyl dehydrogenase: M5E07_02140, lpdA.

Reaction sequence 2
(1) Acetyl-CoA <=> Acetyl phosphate. Acetyl-CoA + Orthophosphate <=> CoA + Acetyl phosphate (R00230, EC 2.3.1.8). Catalysed by phosphate acetyltransferase: pta (M5E07_13675).
(2) Acetyl phosphate <=> Acetate. ATP + Acetate <=> ADP + Acetyl phosphate (R00315, EC 2.7.2.1). Catalysed by acetate kinase: M5E07_13670.

Reaction sequence 3
(1) Phosphoenolpyruvate + CO2 => Oxaloacetate. Orthophosphate + Oxaloacetate <=> H2O + Phosphoenolpyruvate + CO2 (R00345, EC 4.1.1.31). Catalysed by phosphoenolpyruvate carboxylase: ppc (M5E07_00115).
(2) Oxaloacetate <=> (S)-Malate. (S)-Malate + NAD+ <=> Oxaloacetate + NADH + H+ (R00342, EC 1.1.1.37). Catalysed by malate dehydrogenase: M5E07_02070.

Further reactions
  (S)-Malate <=> Pyruvate + CO2. (S)-Malate + NADP+ <=> Pyruvate + CO2 + NADPH + H+ (R00216, EC 1.1.1.40). Catalysed by malate dehydrogenase (oxaloacetate-decarboxylating)(NADP+): M5E07_05080.
  Pyruvate <=> Phosphoenolpyruvate. ATP + Pyruvate + H2O <=> AMP + Phosphoenolpyruvate + Orthophosphate (R00199, EC 2.7.9.2). Catalysed by pyruvate, water dikinase: ppsA (M5E07_07035).
  Acetyl phosphate => Acetate. Acetyl phosphate + H2O <=> Acetate + Orthophosphate (R00317, EC 3.6.1.7). Catalysed by acylphosphatase: M5E07_06285.
  Acetate <=> Acetyl adenylate. ATP + Acetate <=> Diphosphate + Acetyl adenylate (R00316, EC 6.2.1.1). Catalysed by acetyl-CoA synthetase: acs (M5E07_00675), M5E07_00900, M5E07_07100.
  Acetyl adenylate <=> Acetyl-CoA. Acetyl adenylate + CoA <=> AMP + Acetyl-CoA (R00236, EC 6.2.1.1). Catalysed by acetyl-CoA synthetase: acs, M5E07_00900, M5E07_07100.
  Acetyl-CoA => Acetoacetyl-CoA. 2 Acetyl-CoA <=> CoA + Acetoacetyl-CoA (R00238, EC 2.3.1.9). Catalysed by acetyl-CoA C-acetyltransferase: M5E07_07310, M5E07_11085, M5E07_13130, M5E07_13185.
  Acetyl-CoA => (S)-Malate. (S)-Malate + CoA <=> Acetyl-CoA + H2O + Glyoxylate (R00472, EC 2.3.3.9). Catalysed by malate synthase: M5E07_09575.
  (S)-Malate <=> Pyruvate. (S)-Malate + NAD+ <=> Pyruvate + CO2 + NADH + H+ (R00214, EC 1.1.1.38). Catalysed by malate dehydrogenase (oxaloacetate-decarboxylating): M5E07_15500.
  Acetate <=> Acetyl-CoA. Succinyl-CoA + Acetate <=> Acetyl-CoA + Succinate (R10343, EC 2.8.3.18). Catalysed by succinyl-CoA:acetate CoA-transferase: M5E07_01055.
  Acetyl-CoA => Malonyl-CoA. ATP + Acetyl-CoA + HCO3- <=> ADP + Orthophosphate + Malonyl-CoA (R00742, EC 6.4.1.2). Catalysed by acetyl-CoA carboxylase, biotin carboxylase subunit: accC (M5E07_07735); acetyl-CoA carboxylase carboxyl transferase subunit alpha: M5E07_02920; acetyl-CoA carboxylase carboxyl transferase subunit beta: accD (M5E07_13430); acetyl-CoA carboxylase biotin carboxyl carrier protein: accB (M5E07_07740).
  Acetyl-CoA => alpha-Isopropylmalate. alpha-Isopropylmalate + CoA <=> Acetyl-CoA + 3-Methyl-2-oxobutanoic acid + H2O (R01213, EC 2.3.3.13). Catalysed by 2-isopropylmalate synthase: leuA (M5E07_13740).
  Pyruvate <=> (R)-Lactate. (R)-Lactate + Quinone <=> Pyruvate + Hydroquinone (R11591, EC 1.1.5.12). Catalysed by D-lactate dehydrogenase (quinone): dld (M5E07_04560).
  (R)-Lactate <=> Pyruvate. (R)-Lactate + NAD+ <=> Pyruvate + NADH + H+ (R00704, EC 1.1.1.28). Catalysed by D-lactate dehydrogenase (quinone): dld.
  Oxaloacetate <=> Phosphoenolpyruvate. GTP + Oxaloacetate <=> GDP + Phosphoenolpyruvate + CO2 (R00431, EC 4.1.1.32). Catalysed by phosphoenolpyruvate carboxykinase (GTP): M5E07_04175.
  Oxaloacetate <=> Phosphoenolpyruvate. ITP + Oxaloacetate <=> IDP + Phosphoenolpyruvate + CO2 (R00726, EC 4.1.1.32). Catalysed by phosphoenolpyruvate carboxykinase (GTP): M5E07_04175.
  (S)-Malate <=> Fumarate. (S)-Malate <=> Fumarate + H2O (R01082, EC 4.2.1.2). Catalysed by fumarate hydratase, class I: M5E07_13695; fumarate hydratase, class II: fumC (M5E07_07795).
  (S)-Malate <=> Oxaloacetate. (S)-Malate + FAD <=> Oxaloacetate + FADH2 (R01257, EC 1.1.5.4). Catalysed by malate dehydrogenase (quinone): mqo (M5E07_10275).
  (S)-Lactate => Pyruvate. (S)-Lactate + 2 Ferricytochrome c <=> Pyruvate + 2 Ferrocytochrome c + 2 H+ (R00196, EC 1.1.2.3). Catalysed by L-lactate dehydrogenase (cytochrome): lldD (M5E07_04555).
  Ethanol <=> Acetaldehyde. Ethanol + NADP+ <=> Acetaldehyde + NADPH + H+ (R00746, EC 1.1.1.2). Catalysed by alcohol/geraniol dehydrogenase (NADP+): M5E07_00185.
  Acetaldehyde <=> Acetyl-CoA. Acetaldehyde + CoA + NAD+ <=> Acetyl-CoA + NADH + H+ (R00228, EC 1.2.1.10). Catalysed by acetaldehyde/propanal dehydrogenase: M5E07_14195.
  Acetaldehyde <=> Acetate. Acetaldehyde + NADP+ + H2O <=> Acetate + NADPH + H+ (R00711, EC 1.2.1.-). Catalysed by aldehyde dehydrogenase: M5E07_09835.
  Ethanol <=> Acetaldehyde. Ethanol + NAD+ <=> Acetaldehyde + NADH + H+ (R00754, EC 1.1.1.1). Catalysed by S-(hydroxymethyl)glutathione dehydrogenase / alcohol dehydrogenase: M5E07_07860; alcohol dehydrogenase, propanol-preferring: adhP (M5E07_15380); alcohol dehydrogenase: M5E07_09820.
  (R)-S-Lactoylglutathione => (R)-Lactate. (R)-S-Lactoylglutathione + H2O <=> Glutathione + (R)-Lactate (R01736, EC 3.1.2.6). Catalysed by hydroxyacylglutathione hydrolase: gloB (M5E07_10495), M5E07_14355.
  Methylglyoxal => (R)-Lactate. (R)-Lactate <=> Methylglyoxal + H2O (R09796, EC 4.2.1.130). Catalysed by D-lactate dehydratase / protein deglycase: hchA (M5E07_01530).
  (R)-S-Lactoylglutathione <=> Methylglyoxal. (R)-S-Lactoylglutathione <=> Glutathione + Methylglyoxal (R02530, EC 4.4.1.5). Catalysed by lactoylglutathione lyase: gloA (M5E07_05720).

Other genes on the map
  M5E07_09945: D-glycerate dehydrogenase [K00090; EC 1.1.1.79, 1.1.1.81, 1.1.1.215]
  M5E07_01975: fumarylacetoacetate hydrolase family protein [K29029; EC 5.3.2.2]

Compounds on the reference map, across all species
Pyruvate; Acetyl-CoA; Acetate; Oxaloacetate; Succinate; Formate; Thiamin diphosphate; Phosphoenolpyruvate; Malonyl-CoA; Acetaldehyde; Fumarate; (S)-Malate; (S)-Lactate; Acetyl phosphate; (R)-Lactate; Acetoacetyl-CoA; (S)-Lactaldehyde; Ethanol; Methylglyoxal; (R)-Lactaldehyde; (R)-2-Hydroxybutane-1,2,4-tricarboxylate; (R)-2-Ethylmalate; alpha-Isopropylmalate; Acetylenedicarboxylate; (R)-S-Lactoylglutathione; 2-Hydroxyethylenedicarboxylate; 2-(alpha-Hydroxyethyl)thiamine diphosphate; Acetyl adenylate; 2-Propylmalate; Enzyme N6-(lipoyl)lysine; Enzyme N6-(dihydrolipoyl)lysine; [Dihydrolipoyllysine-residue acetyltransferase] S-acetyldihydrolipoyllysine

The pathway described above: Pyruvate metabolism - Acinetobacter tibetensis
KEGG pathway atz00620
Class: Metabolism > Carbohydrate metabolism

Modules complete in this genome
  Phosphate acetyltransferase-acetate kinase pathway, acetyl-CoA => acetate (M00579)
  CAM (Crassulacean acid metabolism), dark (M00168)
  Pyruvate oxidation, pyruvate => acetyl-CoA (M00307)

Related pathways
  Glycolysis / Gluconeogenesis; Citrate cycle (TCA cycle); Fatty acid biosynthesis; Alanine, aspartate and glutamate metabolism; Glycine, serine and threonine metabolism; Valine, leucine and isoleucine biosynthesis; Lysine biosynthesis; Glyoxylate and dicarboxylate metabolism; Propanoate metabolism; Butanoate metabolism; Nicotinate and nicotinamide metabolism
